Other glycan degradation - Populus euphratica (Euphrates poplar)
KEGG pathway peu00511
Organism: Populus euphratica (Euphrates poplar) (Eukaryotes > Plants > Eudicots > Willow family)
Derived from the reference map by orthology, which does not show that the pathway is active here.
Class: Metabolism > Glycan biosynthesis and metabolism

[Genes]
105108100: beta-galactosidase-like [K01190; EC 3.2.1.23]
105122805: beta-galactosidase [K01190; EC 3.2.1.23]
BGAL17 (105108258): beta-galactosidase 17 isoform X1 [K12309; EC 3.2.1.23]
HEXO1 (105127488): beta-hexosaminidase 1 [K12373; EC 3.2.1.52]
105127845: uncharacterized protein LOC105127845 [K12373; EC 3.2.1.52]
105114099: beta-hexosaminidase 2-like [K12373; EC 3.2.1.52]
HEXO3 (105115546): beta-hexosaminidase 3 [K12373; EC 3.2.1.52]
HEXO2 (105111376): beta-hexosaminidase 2 [K12373; EC 3.2.1.52]
105111394: beta-hexosaminidase 2-like [K12373; EC 3.2.1.52]
105138553: alpha-mannosidase-like [K01191; EC 3.2.1.24]
105114105: alpha-mannosidase isoform X1 [K01191; EC 3.2.1.24]
105132134: alpha-mannosidase-like isoform X1 [K01191; EC 3.2.1.24]
105125820: alpha-mannosidase isoform X1 [K01191; EC 3.2.1.24]
105133537: cytosolic endo-beta-N-acetylglucosaminidase-like [K01227; EC 3.2.1.96]
105133538: cytosolic endo-beta-N-acetylglucosaminidase-like isoform X1 [K01227; EC 3.2.1.96]
105129584: alpha-L-fucosidase 1-like [K01206; EC 3.2.1.51]
FUC1 (105116354): alpha-L-fucosidase 1 [K01206; EC 3.2.1.51]
105137573: alpha-L-fucosidase 1-like [K01206; EC 3.2.1.51]
105108631: alpha-L-fucosidase 2-like [K15923; EC 3.2.1.51]
105108638: alpha-L-fucosidase 2-like isoform X1 [K15923; EC 3.2.1.51]
105129842: alpha-L-fucosidase 2-like isoform X1 [K15923; EC 3.2.1.51]
105129847: alpha-L-fucosidase 2-like [K15923; EC 3.2.1.51]
105115830: probable isoaspartyl peptidase/L-asparaginase 3 isoform X1 [K01444; EC 3.5.1.26]
105133826: non-lysosomal glucosylceramidase isoform X1 [K17108; EC 3.2.1.45]
105142099: LOW QUALITY PROTEIN: non-lysosomal glucosylceramidase-like [K17108; EC 3.2.1.45]
105122957: non-lysosomal glucosylceramidase isoform X1 [K17108; EC 3.2.1.45]
105128420: non-lysosomal glucosylceramidase-like isoform X1 [K17108; EC 3.2.1.45]
